Organism: Austrofundulus limnaeus. Proteins placed by automatic annotation (unreviewed entries).

Member: tRNA 4-demethylwyosine synthase (AdoMet-dependent) (EC 4.1.3.44). Genes: tyw1 (A0A2I4CXK2)
  N(1)-methylguanosine(37) in tRNA(Phe) + pyruvate + S-adenosyl-L-methionine = 4-demethylwyosine(37) in tRNA(Phe) + 5'-deoxyadenosine + L-methionine + CO2 + H2O [RHEA:36347]
Member: tRNA(Phe) 7-[(3-amino-3-carboxypropyl)-4-demethylwyosine(37)-N(4)]-methyltransferase (EC 2.1.1.282). Genes: tyw3 (A0A2I4AWT7)
  4-demethyl-7-[(3S)-3-amino-3-carboxypropyl]wyosine(37) in tRNA(Phe) + S-adenosyl-L-methionine = 7-[(3S)-3-amino-3-carboxypropyl]wyosine(37) in tRNA(Phe) + S-adenosyl-L-homocysteine + H(+) [RHEA:36635]
Member: tRNA(Phe) {7-[3-amino-3-(methoxycarbonyl)propyl]wyosine(37)-N}-methoxycarbonyltransferase (EC 2.3.1.231); tRNA(Phe) [7-(3-amino-3-carboxypropyl)wyosine(37)-O]-methyltransferase (EC 2.1.1.290). Genes: lcmt2 (A0A2I4CPI4)
  7-[(3S)-(3-amino-3-methoxycarbonyl)propyl]wyosine(37) in tRNA(Phe) + S-adenosyl-L-methionine + CO2 = wybutosine(37) in tRNA(Phe) + S-adenosyl-L-homocysteine + 2 H(+) [RHEA:37119]
  7-[(3S)-3-amino-3-carboxypropyl]wyosine(37) in tRNA(Phe) + S-adenosyl-L-methionine = 7-[(3S)-(3-amino-3-methoxycarbonyl)propyl]wyosine(37) in tRNA(Phe) + S-adenosyl-L-homocysteine [RHEA:36903]

Pathway: wybutosine-tRNA(Phe) biosynthesis (trna modification) in Austrofundulus limnaeus.
